Organism: Pontibacter mangrovi. Proteins placed by automatic annotation (unreviewed entries).

Sub-pathway: dUMP from dCTP (dUTP route)
Step 2 of 2: dUTP diphosphatase (EC 3.6.1.23). Genes: dut (FJM65_10380, A0A501W6V1)
  dUTP + H2O = dUMP + diphosphate + H(+) [RHEA:10248]

Pathway: dUMP biosynthesis (pyrimidine metabolism) in Pontibacter mangrovi.
